3-deoxy-D-manno-octulosonate biosynthesis in Novosphingobium chloroacetimidivorans

Class: Carbohydrate biosynthesis. Proteins placed by automatic annotation (unreviewed entries).

Sub-pathway: 3-deoxy-D-manno-octulosonate from D-ribulose 5-phosphate
Step 2 of 3: 3-deoxy-8-phosphooctulonate synthase (EC 2.5.1.55). Genes: kdsA (HNO88_003912, A0A7W7KEH5)
  D-arabinose 5-phosphate + phosphoenolpyruvate + H2O = 3-deoxy-alpha-D-manno-2-octulosonate-8-phosphate + phosphate [RHEA:14053]
